Creatine biosynthesis in Aspergillus cristatus

Class: Amine and polyamine biosynthesis. Proteins placed by automatic annotation (unreviewed entries).

Other members. Genes: SI65_05208 (A0A1E3BCT8)
